Riboflavin biosynthesis in Rugamonas aquatica

Class: Cofactor biosynthesis. Proteins placed by automatic annotation (unreviewed entries).

Sub-pathway: 2-hydroxy-3-oxobutyl phosphate from D-ribulose 5-phosphate
Step 1 of 1: 3,4-dihydroxy-2-butanone-4-phosphate synthase (EC 4.1.99.12). Genes: ribB (GEV02_14085, A0A6A7N2Y0), ribB (GEV02_29830, A0A6A7NB66)
  D-ribulose 5-phosphate = (2S)-2-hydroxy-3-oxobutyl phosphate + formate + H(+) [RHEA:18457]

Sub-pathway: 5-amino-6-(D-ribitylamino)uracil from GTP
Step 1 of 4: GTP cyclohydrolase II (EC 3.5.4.25). Genes: ribA (GEV02_14485, A0A6A7N361)
  GTP + 4 H2O = 2,5-diamino-6-hydroxy-4-(5-phosphoribosylamino)-pyrimidine + formate + 2 phosphate + 3 H(+) [RHEA:23704]
Step 2 of 4: diaminohydroxyphosphoribosylaminopyrimidine deaminase (EC 3.5.4.26); 5-amino-6-(5-phosphoribosylamino)uracil reductase (EC 1.1.1.193). Genes: ribD (GEV02_29860, A0A6A7NBD5)
  2,5-diamino-6-hydroxy-4-(5-phosphoribosylamino)-pyrimidine + H2O + H(+) = 5-amino-6-(5-phospho-D-ribosylamino)uracil + NH4(+) [RHEA:21868]
  5-amino-6-(5-phospho-D-ribitylamino)uracil + NADP(+) = 5-amino-6-(5-phospho-D-ribosylamino)uracil + NADPH + H(+) [RHEA:17845]

Sub-pathway: riboflavin from 2-hydroxy-3-oxobutyl phosphate and 5-amino-6-(D-ribitylamino)uracil
Step 1 of 2: 6,7-dimethyl-8-ribityllumazine synthase (EC 2.5.1.78). Genes: ribH (GEV02_29825, A0A6A7NBH9)
  (2S)-2-hydroxy-3-oxobutyl phosphate + 5-amino-6-(D-ribitylamino)uracil = 6,7-dimethyl-8-(1-D-ribityl)lumazine + phosphate + 2 H2O + H(+) [RHEA:26152]
